One subsystem of EMBL GEMs Halomonas jeotgali Hwa, a genome-scale metabolic model of Halomonas jeotgali Hwa: 3 reactions and 2 genes.
The model file names no subsystems; reactions are grouped by the subsystem or pathway that their identifiers have in BiGG, VMH, KEGG or MetaCyc, so a group may be only a fragment of its pathway.

- L-Glutamate + 3-(Imidazol-4-yl)-2-oxopropyl phosphate → 2-Oxoglutarate + H+ + L-Histidinol phosphate in the cytosol. Histidinol phosphate transaminase (EC 2.6.1.9), encoded by WP_017429732.1.
- Reduced thioredoxin + L Methionine S oxide → H2O + L-Methionine + Oxidized thioredoxin in the cytosol. L methionine S oxide reductase  trdrd (EC 1.8.4.13, 1.8.4.14), encoded by WP_017430948.1.
- Hydrogen peroxide + L-Methionine → H2O + L Methionine S oxide in the cytosol. L methionine S oxide reductase  H2O2, encoded by WP_017430948.1.

Genes: WP_017429732.1, WP_017430948.1

Subsystem: Amino acids and related molecules